Organism: Penicillium coprophilum. Proteins placed by automatic annotation (unreviewed entries).

Sub-pathway: GMP from XMP (L-Gln route)
Step 1 of 1: GMP synthase (glutamine-hydrolyzing) (EC 6.3.5.2). Genes: PENCOP_c002G01020 (A0A1V6V1Z4)
  XMP + L-glutamine + ATP + H2O = GMP + L-glutamate + AMP + diphosphate + 2 H(+) [RHEA:11680]

Pathway: GMP biosynthesis (purine metabolism) in Penicillium coprophilum.
